Path2Models BMID000000141273: Novobiocin biosynthesis
Organism: Brucella microti (strain CCM 4915)
2 reactions and 5 genes.
The model assigns no subsystems; reactions are grouped by the KEGG pathway of their KEGG reaction, so a group may be only a fragment of its pathway. Arrows are two-way because the pipeline did not curate directions.

reaction | equation | compartment | EC | gene rule | PMID
L-tyrosine:2-oxoglutarate aminotransferase | 2-oxoglutarate + L-tyrosine zwitterion <-> 3-(4-hydroxyphenyl)pyruvate + L-glutamate | intracellular | 2.6.1.1, 2.6.1.5, 2.6.1.57, 2.6.1.9 | BMI_I1510 or BMI_I2010 or BMI_I634 | -
Prephenate:NAD+ oxidoreductase(decarboxylating) | prephenate + NAD(+) <-> NADH(2-) + CO(2) + 3-(4-hydroxyphenyl)pyruvate | intracellular | 1.3.1.12, 1.3.1.43, 1.3.1.52 | BMI_I2011 or MetaCyc_GJUE_2007_MONOMER | -